Pathway: Proteasome - Austwickia sp. Fred_18-Q3-R57-64_BATAC.85v2
KEGG pathway aus03050
Organism: Austwickia sp. Fred_18-Q3-R57-64_BATAC.85v2 (Prokaryotes > Bacteria > Actinomycetota > Austwickia)
The steps and any description are KEGG's general ones. This genome's genes are matched to them by orthology.
Class: Genetic Information Processing > Folding, sorting and degradation

The proteasome is a protein-destroying apparatus involved in many essential cellular functions, such as regulation of cell cycle, cell differentiation, signal transduction pathways, antigen processing for appropriate immune responses, stress signaling, inflammatory responses, and apoptosis. It is capable of degrading a variety of cellular proteins in a rapid and timely fashion and most substrate proteins are modified by ubiquitin before their degradation by the proteasome. The proteasome is a large protein complex consisting of a proteolytic core called the 20S particle and ancillary factors that regulate its activity in various ways. The most common form is the 26S proteasome containing one 20S core particle and two 19S regulatory particles that enable the proteasome to degrade ubiquitinated proteins by an ATP-dependent mechanism. Another form is the immunoproteasome containing two 11S regulatory particles, PA28 alpha and PA28 beta, which are induced by interferon gamma under the conditions of intensified immune response. Other regulatory particles include PA28 gamma and PA200. Although PA28 gamma also belongs to a family of activators of the 20S proteasome, it is localized within the nucleus and forms a homoheptamer. PA28 gamma has been implicated in the regulation of cell cycle progression and apoptosis. PA200 has been identified as a large nuclear protein that stimulates proteasomal hydrolysis of peptides.

Genes:
* arc (IPK37_17410): proteasome ATPase [K13527]
* prcA (IPK37_17320): proteasome subunit alpha [K03432; EC 3.4.25.1]
* prcB (IPK37_17325): proteasome subunit beta [K03433; EC 3.4.25.1]
